Chromatin organisation > histone chaperone activities > CAF1 histone chaperone complex > component CAF1c/MSI
Lupinus albus, MapMan bin assignment (PLAZA 5.0)

Identifier: 12.2.1.3
Parent bin: Chromatin organisation > histone chaperone activities > CAF1 histone chaperone complex

Genes assigned to this bin (7):
Lalb_Chr07g0188551 Lalb_Chr11g0074601 Lalb_Chr12g0209011 Lalb_Chr13g0299711 Lalb_Chr22g0351771 Lalb_Chr23g0265001 Lalb_Chr24g0396371
